# RNA processing > pre-mRNA splicing > spliceosome-associated non-snRNP factor activities > SMU splicing factor complex

Organism: Tripterygium wilfordii
Source: MapMan bin assignment (PLAZA 5.0)

RNA processing > pre-mRNA splicing > spliceosome-associated non-snRNP factor activities > SMU splicing factor complex > component SMU1 (1):
- TWI14G0987

RNA processing > pre-mRNA splicing > spliceosome-associated non-snRNP factor activities > SMU splicing factor complex > component SMU2 (2):
TWI34G1843, TWI32G0792

Identifier: 16.2.6.10
Parent bin: RNA processing > pre-mRNA splicing > spliceosome-associated non-snRNP factor activities
Child terms with annotated genes: RNA processing > pre-mRNA splicing > spliceosome-associated non-snRNP factor activities > SMU splicing factor complex > component SMU1 (1); RNA processing > pre-mRNA splicing > spliceosome-associated non-snRNP factor activities > SMU splicing factor complex > component SMU2 (2)
